One subsystem of AGORA2 Catabacter hongkongensis HKU16, a genome-scale metabolic model of Catabacter hongkongensis HKU16, version 2.01: 4 reactions and 4 genes.

1. Adenine Phosphoribosyltransferase, EC 2.4.2.7, 2.4.2.8
   Adenine + 5-Phospho-alpha-D-ribose 1-diphosphate => AMP + Diphosphate  (cytosol)
   Genes: CHK_RS13770

2. Guanine Phosphoribosyltransferase, EC 2.4.2.22, 2.4.2.7, 2.4.2.8
   Guanine + 5-Phospho-alpha-D-ribose 1-diphosphate => GMP + Diphosphate  (cytosol)
   Genes: CHK_RS10575

3. Hypoxanthine Phosphoribosyltransferase (Hypoxanthine), EC 2.4.2.8
   Hypoxanthine + 5-Phospho-alpha-D-ribose 1-diphosphate => IMP + Diphosphate  (cytosol)
   Genes: CHK_RS10575

4. uracil phosphoribosyltransferase, EC 2.4.2.9
   5-Phospho-alpha-D-ribose 1-diphosphate + uracil => Diphosphate + UMP  (cytosol)
   Genes: (CHK_RS05975 or CHK_RS11310) and CHK_RS05975

Genes: CHK_RS13770, CHK_RS10575, CHK_RS05975, CHK_RS11310

Subsystem: Nucleotide salvage pathway